Organism: Hyperthermus butylicus DSM 5456, genome GCF_000015145.1 (Crenarchaeota); 2 of 6 orthologous groups of one pathway present.

- PckG, Phosphoenolpyruvate carboxykinase, GTP-dependent (COG1274; EC 4.1.1.32): HBUT_RS07550 (WP_011822587.1, 632 aa)
  oxaloacetate + GTP = phosphoenolpyruvate + GDP + CO2
- SuhB, Archaeal fructose-1,6-bisphosphatase (COG0483; EC 3.1.3.11): HBUT_RS04165 (WP_011821965.1, 294 aa)
  beta-D-fructose 1,6-bisphosphate + H2O = beta-D-fructose 6-phosphate + phosphate
Not found in this genome: PpsA (COG0574), PckA (COG1866), Fbp (COG0158), FbpC (COG3855)

Pathway or system: Gluconeogenesis.
